Pathway: Glyoxylate and dicarboxylate metabolism - Pseudopropionibacterium propionicum
KEGG pathway ppc00630
Organism: Pseudopropionibacterium propionicum (Prokaryotes > Bacteria > Actinomycetota > Arachnia)
Projected from a reference pathway through KEGG orthologs, so not all of it need apply to this organism.
Class: Metabolism > Carbohydrate metabolism

[Glyoxylate cycle (module M00012, partly present)]
Step 1: Acetyl-CoA + Oxaloacetate <=> Citrate. Citrate + CoA <=> Acetyl-CoA + H2O + Oxaloacetate (R00351, EC 2.3.3.1). Catalysed by citrate synthase: gltA (HMPREF9154_1450).
Step 2: Citrate <=> cis-Aconitate. Citrate <=> cis-Aconitate + H2O (R01325, EC 4.2.1.3). Catalysed by aconitate hydratase: acnA (HMPREF9154_1543).
Step 3: cis-Aconitate <=> Isocitrate. Isocitrate <=> cis-Aconitate + H2O (R01900, EC 4.2.1.3). Catalysed by aconitate hydratase: acnA.
Step 4: Isocitrate => Glyoxylate. Reaction R00479. No gene is listed for this step.
Step 5: Acetyl-CoA + Glyoxylate => (S)-Malate. Reaction R00472 or R00473 then R10612. No gene is listed for this step.
Step 6: (S)-Malate <=> Oxaloacetate. (S)-Malate + NAD+ <=> Oxaloacetate + NADH + H+ (R00342, EC 1.1.1.37). Catalysed by malate dehydrogenase: mdh_1 (HMPREF9154_2106), mdh_2 (HMPREF9154_2991).

[Propanoyl-CoA metabolism, propanoyl-CoA => succinyl-CoA (module M00741, partly present)]
Step 1: Propanoyl-CoA => (S)-Methylmalonyl-CoA. ATP + Propanoyl-CoA + HCO3- <=> ADP + Orthophosphate + (S)-Methylmalonyl-CoA (R01859, EC 6.4.1.3). Catalysed by propionyl-CoA carboxylase beta subunit: HMPREF9154_0943; acetyl-CoA/propionyl-CoA/long-chain acyl-CoA carboxylase, biotin carboxylase, biotin carboxyl carrier protein: pycA (HMPREF9154_0932).
Step 2: (S)-Methylmalonyl-CoA => (R)-Methylmalonyl-CoA. (R)-Methylmalonyl-CoA <=> (S)-Methylmalonyl-CoA (R02765, EC 5.1.99.1). Catalysed by methylmalonyl-CoA/ethylmalonyl-CoA epimerase: mce (HMPREF9154_1431).
Step 3: (R)-Methylmalonyl-CoA <=> Succinyl-CoA (R00833, EC 5.4.99.2). Catalysed by methylmalonyl-CoA mutase: HMPREF9154_0412, mutA (HMPREF9154_0413).

[Further reactions]
- (2S)-Ethylmalonyl-CoA <=> (2R)-Ethylmalonyl-CoA (R09979, EC 5.1.99.1). Catalysed by methylmalonyl-CoA/ethylmalonyl-CoA epimerase: mce.
- Glycine => L-Serine. 5,10-Methylenetetrahydrofolate + Glycine + H2O <=> Tetrahydrofolate + L-Serine (R00945, EC 2.1.2.1). Catalysed by glycine hydroxymethyltransferase: HMPREF9154_0694.
- Glycine => Ammonia. Glycine + Tetrahydrofolate + NAD+ <=> 5,10-Methylenetetrahydrofolate + Ammonia + CO2 + NADH + H+ (R01221, EC 1.4.1.27). Catalysed by glycine cleavage system P protein (glycine dehydrogenase): gcvP (HMPREF9154_1903); dihydrolipoyl dehydrogenase: lpdA_2 (HMPREF9154_1580), lpdA_1 (HMPREF9154_0645), HMPREF9154_2102; glycine cleavage system T protein (aminomethyltransferase): gcvT (HMPREF9154_1901); glycine cleavage system H protein: gcvH (HMPREF9154_1902).
- 2-Oxoglutarate + Glyoxylate => 2-Hydroxy-3-oxoadipate. 2-Hydroxy-3-oxoadipate + CO2 <=> 2-Oxoglutarate + Glyoxylate (R00474, EC 2.2.1.5). Catalysed by multifunctional 2-oxoglutarate metabolism enzyme: sucA (HMPREF9154_1400).
- L-Glutamate => L-Glutamine. ATP + L-Glutamate + Ammonia <=> ADP + Orthophosphate + L-Glutamine (R00253, EC 6.3.1.2). Catalysed by glutamine synthetase: HMPREF9154_1209, glnA (HMPREF9154_1223), HMPREF9154_2617.
- Hydroxypyruvate <=> 2-Hydroxy-3-oxopropanoate (R01394, EC 5.3.1.22). Catalysed by hydroxypyruvate isomerase: HMPREF9154_0170.
- D-Glycerate => 2-Phospho-D-glycerate. D-Glycerate + ATP <=> 2-Phospho-D-glycerate + ADP (R08572, EC 2.7.1.165). Catalysed by glycerate 2-kinase: HMPREF9154_2087.
- N-Formylderivatives => Formate. 10-Formyltetrahydrofolate + H2O <=> Formate + Tetrahydrofolate (R00944, EC 3.5.1.10). Catalysed by formyltetrahydrofolate deformylase: purU (HMPREF9154_1124).

[Compounds on the reference map, across all species]
Oxygen; CO2; Ammonia; Pyruvate; Acetyl-CoA; L-Glutamate; 2-Oxoglutarate; Hydrogen peroxide; Acetate; Oxaloacetate; Glycine; Succinate; Glyoxylate; Formate; L-Glutamine; L-Serine; Succinyl-CoA; Propanoyl-CoA; Glycerone phosphate; Butanoyl-CoA; (S)-Malate; Citrate; Glycolate; Hydroxypyruvate; 3-Phospho-D-glycerate; Oxalate; D-Glycerate; Glycolaldehyde; Isocitrate; Oxalyl-CoA; Acetoacetyl-CoA; cis-Aconitate; meso-Tartaric acid; 2-Phospho-D-glycerate; (S)-Methylmalonyl-CoA; Formyl-CoA; Crotonoyl-CoA; Pentanoyl-CoA; (R,R)-Tartaric acid; Dihydroxyfumarate; 2-Phosphoglycolate; 4-Hydroxy-2-oxoglutarate; 2-Hydroxy-3-oxopropanoate; D-Ribulose 1,5-bisphosphate; (R)-Methylmalonyl-CoA; Ethylene glycol; Mesaconate; 3-Ethylmalate; 3-Oxalomalate; 3-Propylmalate; Formyl phosphate; 2-Hydroxy-3-oxoadipate; 2-Hydroxy-3-oxosuccinate; trans-2,3-Epoxysuccinate; (R)-3-Hydroxybutanoyl-CoA; L-threo-3-Methylaspartate; L-Malyl-CoA; L-erythro-3-Methylmalyl-CoA; 2-Methylfumaryl-CoA; N-Formylderivatives; (2S)-Ethylmalonyl-CoA; (2S)-Methylsuccinyl-CoA; (2R)-Ethylmalonyl-CoA; D-Ribulose 1-phosphate

[Modules complete in this genome]
- Glycine cleavage system (M00621)

[Related pathways]
- Glycolysis / Gluconeogenesis; Citrate cycle (TCA cycle); Pentose phosphate pathway; Ascorbate and aldarate metabolism; Purine metabolism; Alanine, aspartate and glutamate metabolism; Glycine, serine and threonine metabolism; Pyruvate metabolism; Vitamin B6 metabolism; Nitrogen metabolism
